# Novobiocin biosynthesis - Mycolicibacterium sp. HK-90
KEGG pathway myh00401
Organism: Mycolicibacterium sp. HK-90 (Prokaryotes > Bacteria > Actinomycetota > Mycolicibacterium)
Genes are placed on KEGG's reference pathway by orthology. The organism may not use every step.
Class: Metabolism > Biosynthesis of other secondary metabolites

Reactions
* L-Tyrosine <=> 3-(4-Hydroxyphenyl)pyruvate. L-Tyrosine + 2-Oxoglutarate <=> 3-(4-Hydroxyphenyl)pyruvate + L-Glutamate (R00734, EC 2.6.1.9). Catalysed by histidinol-phosphate aminotransferase: QU592_06895, QU592_15160, cobC (QU592_18995), hisC (QU592_29350).
* Prephenate => 3-(4-Hydroxyphenyl)pyruvate. Prephenate + NAD+ <=> 3-(4-Hydroxyphenyl)pyruvate + CO2 + NADH + H+ (R01728, EC 1.3.1.12). Catalysed by prephenate dehydrogenase: QU592_29240.
